L-lysine degradation via saccharopine pathway in Rhinopithecus roxellana

Class: Amino-acid degradation. Proteins placed by automatic annotation (unreviewed entries).

Sub-pathway: glutaryl-CoA from L-lysine
Step 1 of 6: saccharopine dehydrogenase (NAD(+), L-glutamate-forming) (EC 1.5.1.9); saccharopine dehydrogenase (NADP(+), L-lysine-forming) (EC 1.5.1.8). Genes: AASS (A0A2K6QB75)
  L-saccharopine + NAD(+) + H2O = (S)-2-amino-6-oxohexanoate + L-glutamate + NADH + H(+) [RHEA:24520]
  L-saccharopine + NADP(+) + H2O = L-lysine + 2-oxoglutarate + NADPH + H(+) [RHEA:19373]
Step 6 of 6: dihydrolipoyllysine-residue succinyltransferase (EC 2.3.1.61). Genes: DLST (A0A2K6RTU1)
  N(6)-[(R)-dihydrolipoyl]-L-lysyl-[protein] + succinyl-CoA = N(6)-[(R)-S(8)-succinyldihydrolipoyl]-L-lysyl-[protein] + CoA [RHEA:15213]

Not placed at a step:
Other members. Genes: AASS (A0A2K6QB68)
